Pathway: Valine, leucine and isoleucine biosynthesis - Pyrobaculum sp. WP30
KEGG pathway pyw00290
Organism: Pyrobaculum sp. WP30 (Prokaryotes > Archaea > Thermoproteota > Pyrobaculum)
Projected from a reference pathway through KEGG orthologs, so not all of it need apply to this organism.
Class: Metabolism > Amino acid metabolism

Valine/isoleucine biosynthesis, pyruvate => valine / 2-oxobutanoate => isoleucine (module M00019, complete in this genome)
(1) Pyruvate => (S)-2-Acetolactate. (S)-2-Acetolactate + CO2 <=> 2 Pyruvate (R00226, EC 2.2.1.6). Catalysed by acetolactate synthase I/II/III large subunit: PYWP30_01664, PYWP30_02167; acetolactate synthase II small subunit: PYWP30_01665.
(2) (S)-2-Acetolactate <=> 3-Hydroxy-3-methyl-2-oxobutanoic acid (R05071, EC 1.1.1.86). Catalysed by ketol-acid reductoisomerase: PYWP30_01666.
(3) 3-Hydroxy-3-methyl-2-oxobutanoic acid <=> (R)-2,3-Dihydroxy-3-methylbutanoate. (R)-2,3-Dihydroxy-3-methylbutanoate + NADP+ <=> 3-Hydroxy-3-methyl-2-oxobutanoic acid + NADPH + H+ (R04440, EC 1.1.1.86). Catalysed by ketol-acid reductoisomerase: PYWP30_01666.
- Alternative to steps 2-3: (S)-2-Acetolactate => (R)-2,3-Dihydroxy-3-methylbutanoate. (R)-2,3-Dihydroxy-3-methylbutanoate + NADP+ <=> (S)-2-Acetolactate + NADPH + H+ (R04439, EC 1.1.1.86). Catalysed by ketol-acid reductoisomerase: PYWP30_01666.
(4) (R)-2,3-Dihydroxy-3-methylbutanoate => 3-Methyl-2-oxobutanoic acid. (R)-2,3-Dihydroxy-3-methylbutanoate <=> 3-Methyl-2-oxobutanoic acid + H2O (R04441, EC 4.2.1.9). Catalysed by dihydroxy-acid dehydratase: PYWP30_02173.
(5) 3-Methyl-2-oxobutanoic acid => L-Valine. L-Valine + 2-Oxoglutarate <=> 3-Methyl-2-oxobutanoic acid + L-Glutamate (R01214, EC 2.6.1.42). Catalysed by branched-chain amino acid aminotransferase: PYWP30_01667.
(6) New starting compound: 2-Oxobutanoate => (S)-2-Aceto-2-hydroxybutanoate. Pyruvate + 2-Oxobutanoate <=> (S)-2-Aceto-2-hydroxybutanoate + CO2 (R08648, EC 2.2.1.6). Catalysed by acetolactate synthase I/II/III large subunit: PYWP30_01664, PYWP30_02167; acetolactate synthase II small subunit: PYWP30_01665.
(7) (S)-2-Aceto-2-hydroxybutanoate <=> (R)-3-Hydroxy-3-methyl-2-oxopentanoate (R05069, EC 1.1.1.86). Catalysed by ketol-acid reductoisomerase: PYWP30_01666.
(8) (R)-3-Hydroxy-3-methyl-2-oxopentanoate <=> (R)-2,3-Dihydroxy-3-methylpentanoate. (R)-2,3-Dihydroxy-3-methylpentanoate + NADP+ <=> (R)-3-Hydroxy-3-methyl-2-oxopentanoate + NADPH + H+ (R05068, EC 1.1.1.86). Catalysed by ketol-acid reductoisomerase: PYWP30_01666.
(9) (R)-2,3-Dihydroxy-3-methylpentanoate => (S)-3-Methyl-2-oxopentanoic acid. (R)-2,3-Dihydroxy-3-methylpentanoate <=> (S)-3-Methyl-2-oxopentanoic acid + H2O (R05070, EC 4.2.1.9). Catalysed by dihydroxy-acid dehydratase: PYWP30_02173.
(10) (S)-3-Methyl-2-oxopentanoic acid => L-Isoleucine. L-Isoleucine + 2-Oxoglutarate <=> (S)-3-Methyl-2-oxopentanoic acid + L-Glutamate (R02199, EC 2.6.1.42). Catalysed by branched-chain amino acid aminotransferase: PYWP30_01667.

Leucine biosynthesis, 2-oxoisovalerate => 2-oxoisocaproate (module M00432, complete in this genome)
(1) 3-Methyl-2-oxobutanoic acid + Acetyl-CoA => alpha-Isopropylmalate. alpha-Isopropylmalate + CoA <=> Acetyl-CoA + 3-Methyl-2-oxobutanoic acid + H2O (R01213, EC 2.3.3.13). Catalysed by 2-isopropylmalate synthase: PYWP30_00483, PYWP30_00912, PYWP30_00915.
(2) alpha-Isopropylmalate <=> (2R,3S)-3-Isopropylmalate. alpha-Isopropylmalate <=> 2-Isopropylmaleate + H2O (R03968, EC 4.2.1.33). Catalysed by 3-isopropylmalate/(R)-2-methylmalate dehydratase large subunit: PYWP30_00910; 3-isopropylmalate/(R)-2-methylmalate dehydratase small subunit: PYWP30_00914. Then: (2R,3S)-3-Isopropylmalate <=> 2-Isopropylmaleate + H2O (R04001, EC 4.2.1.33). Catalysed by 3-isopropylmalate/(R)-2-methylmalate dehydratase large subunit: PYWP30_00910; 3-isopropylmalate/(R)-2-methylmalate dehydratase small subunit: PYWP30_00914.
(3) (2R,3S)-3-Isopropylmalate => 4-Methyl-2-oxopentanoate. (2R,3S)-3-Isopropylmalate + NAD+ <=> (2S)-2-Isopropyl-3-oxosuccinate + NADH + H+ (R04426, EC 1.1.1.85). Catalysed by 3-isopropylmalate dehydrogenase: PYWP30_00916. Then: 4-Methyl-2-oxopentanoate + CO2 <=> (2S)-2-Isopropyl-3-oxosuccinate (R01652). Non-enzymatic.

Isoleucine biosynthesis, pyruvate => 2-oxobutanoate (module M00535, partly present)
(1) Pyruvate => (R)-2-Methylmalate. Reaction R07399. No gene is listed for this step.
(2) (R)-2-Methylmalate => 2-Methylmaleate. (R)-2-Methylmalate <=> 2-Methylmaleate + H2O (R03896, EC 4.2.1.35). Catalysed by 3-isopropylmalate/(R)-2-methylmalate dehydratase large subunit: PYWP30_00910; 3-isopropylmalate/(R)-2-methylmalate dehydratase small subunit: PYWP30_00914.
(3) 2-Methylmaleate => D-erythro-3-Methylmalate. 2-Methylmaleate + H2O <=> D-erythro-3-Methylmalate (R03898, EC 4.2.1.35). Catalysed by 3-isopropylmalate/(R)-2-methylmalate dehydratase large subunit: PYWP30_00910; 3-isopropylmalate/(R)-2-methylmalate dehydratase small subunit: PYWP30_00914.
(4) D-erythro-3-Methylmalate => 2-Oxobutanoate. 2-Oxobutanoate + CO2 + NADH + H+ <=> D-erythro-3-Methylmalate + NAD+ (R00994, EC 1.1.1.85). Catalysed by 3-isopropylmalate dehydrogenase: PYWP30_00916.

Further reactions
- L-Threonine => 2-Oxobutanoate. L-Threonine <=> 2-Oxobutanoate + Ammonia (R00996, EC 4.3.1.19). Catalysed by threonine dehydratase: PYWP30_01560.
- L-Leucine <=> 4-Methyl-2-oxopentanoate. L-Leucine + 2-Oxoglutarate <=> 4-Methyl-2-oxopentanoate + L-Glutamate (R01090, EC 2.6.1.42). Catalysed by branched-chain amino acid aminotransferase: PYWP30_01667.

Modules complete in this genome
- Valine/isoleucine biosynthesis, pyruvate => valine / 2-oxobutanoate => isoleucine (M00019)
- Isoleucine biosynthesis, threonine => 2-oxobutanoate => isoleucine (M00570)
- Leucine biosynthesis, 2-oxoisovalerate => 2-oxoisocaproate (M00432)
